Pectin degradation in Parapedobacter indicus

Class: Glycan metabolism. Proteins placed by automatic annotation (unreviewed entries).

Sub-pathway: 2-dehydro-3-deoxy-D-gluconate from pectin
Step 4 of 5: 5-dehydro-4-deoxy-D-glucuronate isomerase (EC 5.3.1.17). Genes: kduI (SAMN05444682_105106, A0A1I3K6L9)
  5-dehydro-4-deoxy-D-glucuronate = 3-deoxy-D-glycero-2,5-hexodiulosonate [RHEA:23896]
